Gut microbiome atlas model msp_1284: Peptidoglycan biosynthesis
Organism: unclassified Bacteroides (metagenomic species pangenome msp_1284)
5 reactions.
The model file names no subsystems; reactions are grouped by the subsystem or pathway that their identifiers have in BiGG, VMH, KEGG or MetaCyc, so a group may be only a fragment of its pathway.

1. UDP-N-acetylmuramoyl-L-alanyl-D-glutamyl-L-lysine:alanyl-D-alanine (rxn03140), EC 6.3.2.10
   ATP + Ala-Ala + UDP-N-acetylmuramoyl-L-alanyl-D-glutamyl-L-lysine -> ADP + Phosphate + H+ + UDP-N-acetylmuramoyl-L-alanyl-D-glutamyl-L-lysyl-D-alanyl-D-alanine  (cytosol)

2. UDP-N-acetylmuramoyl-L-alanyl-D-glutamyl-L-lysine:alanyl-D-alanine (rxn03141), EC 6.3.2.10
   ATP + Ala-Ala + UDP-N-acetylmuramoyl-L-alanyl-gamma-D-glutamyl-L-lysine -> ADP + Phosphate + H+ + UDPMurAc(oyl-L-Ala-D-gamma-Glu-L-Lys-D-Ala-D-Ala)  (cytosol)

3. Undecaprenyl-diphosphate phosphohydrolase (rxn03901), EC 3.6.1.27
   H2O + Bactoprenyl diphosphate -> Phosphate + H+ + Undecaprenylphosphate  (cytosol)

4. UDPMurAc(oyl-L-Ala-D-gamma-Glu-L-Lys-D-Ala-D-Ala):undecaprenyl- (rxn03904), EC 2.7.8.13
   Undecaprenylphosphate + UDP-N-acetylmuramoyl-L-alanyl-D-glutamyl-6-carboxy-L-lysyl-D-alanyl- D-alanine <-> UMP + Undecaprenyl-diphospho-N-acetylmuramoyl-L-alanyl-D-glutamyl-meso-2-6-diaminopimeloyl-D-alanyl-D-alanine  (cytosol)

5. UDP-N-acetylglucosamine-N-acetylmuramyl-(pentapeptide)pyrophosphoryl-undecaprenol N-acetylglucosamine transferase (rxn03408), EC 2.4.1.227
   UDP-N-acetylglucosamine + Undecaprenyl-diphospho-N-acetylmuramoyl-L-alanyl-D-glutamyl-meso-2-6-diaminopimeloyl-D-alanyl-D-alanine <-> UDP + Undecaprenyl-diphospho-N-acetylmuramoyl--N-acetylglucosamine-L-ala-D-glu-meso-2-6-diaminopimeloyl-D-ala-D-ala  (cytosol)